Polyunsaturated fatty acid biosynthesis in Camelus ferus

Class: Lipid metabolism. Proteins placed by automatic annotation (unreviewed entries).

Member: very-long-chain 3-oxoacyl-CoA synthase (EC 2.3.1.199). Genes: ELOVL2 (A0A8B6YC55)
  a very-long-chain acyl-CoA + malonyl-CoA + H(+) = a very-long-chain 3-oxoacyl-CoA + CO2 + CoA [RHEA:32727]
Member: very-long-chain 3-oxoacyl-CoA synthase (EC 2.3.1.199). Genes: ELOVL5 (A0A8B8RML1)
  a very-long-chain acyl-CoA + malonyl-CoA + H(+) = a very-long-chain 3-oxoacyl-CoA + CO2 + CoA [RHEA:32727]
  (5Z,8Z,11Z,14Z)-eicosatetraenoyl-CoA + malonyl-CoA + H(+) = (7Z,10Z,13Z,16Z)-3-oxodocosatetraenoyl-CoA + CO2 + CoA [RHEA:36475]
  (9Z)-octadecenoyl-CoA + malonyl-CoA + H(+) = 3-oxo-(11Z)-eicosenoyl-CoA + CO2 + CoA [RHEA:36511]
  (9Z,12Z)-octadecadienoyl-CoA + malonyl-CoA + H(+) = (11Z,14Z)-3-oxoicosa-11,14-dienoyl-CoA + CO2 + CoA [RHEA:36503]
  (9Z,12Z,15Z)-octadecatrienoyl-CoA + malonyl-CoA + H(+) = (11Z,14Z,17Z)-3-oxoeicosatrienoyl-CoA + CO2 + CoA [RHEA:36523]
  (11Z)-octadecenoyl-CoA + malonyl-CoA + H(+) = 3-oxo-(13Z)-eicosenoyl-CoA + CO2 + CoA [RHEA:39679]
  (6Z,9Z,12Z,15Z)-octadecatetraenoyl-CoA + malonyl-CoA + H(+) = 3-oxo-(8Z,11Z,14Z,17Z)-eicosatetraenoyl-CoA + CO2 + CoA [RHEA:35391]
  (6Z,9Z,12Z)-octadecatrienoyl-CoA + malonyl-CoA + H(+) = 3-oxo-(8Z,11Z,14Z)-eicosatrienoyl-CoA + CO2 + CoA [RHEA:35379]
  (9Z)-hexadecenoyl-CoA + malonyl-CoA + H(+) = 3-oxo-(11Z)-octadecenoyl-CoA + CO2 + CoA [RHEA:39675]
Member: acyl-CoA (8-3)-desaturase (EC 1.14.19.44). Genes: FADS1 (A0A8B6Y627)
  (8Z,11Z,14Z,17Z)-eicosatetraenoyl-CoA + 2 Fe(II)-[cytochrome b5] + O2 + 2 H(+) = (5Z,8Z,11Z,14Z,17Z)-eicosapentaenoyl-CoA + 2 Fe(III)-[cytochrome b5] + 2 H2O [RHEA:46420]
  (8Z,11Z,14Z)-eicosatrienoyl-CoA + 2 Fe(II)-[cytochrome b5] + O2 + 2 H(+) = (5Z,8Z,11Z,14Z)-eicosatetraenoyl-CoA + 2 Fe(III)-[cytochrome b5] + 2 H2O [RHEA:46424]
  (11E)-octadecenoyl-CoA + 2 Fe(II)-[cytochrome b5] + O2 + 2 H(+) = (5Z,11E)-octadecadienoyl-CoA + 2 Fe(III)-[cytochrome b5] + 2 H2O [RHEA:46060]
Member: acyl-CoA 6-desaturase (EC 1.14.19.3). Genes: FADS2 (A0A8B6Y5Q9)
  (9Z,12Z)-octadecadienoyl-CoA + 2 Fe(II)-[cytochrome b5] + O2 + 2 H(+) = (6Z,9Z,12Z)-octadecatrienoyl-CoA + 2 Fe(III)-[cytochrome b5] + 2 H2O [RHEA:47140]
  (9Z,12Z,15Z)-octadecatrienoyl-CoA + 2 Fe(II)-[cytochrome b5] + O2 + 2 H(+) = (6Z,9Z,12Z,15Z)-octadecatetraenoyl-CoA + 2 Fe(III)-[cytochrome b5] + 2 H2O [RHEA:47144]
  (11E)-octadecenoyl-CoA + 2 Fe(II)-[cytochrome b5] + O2 + 2 H(+) = (6Z,11E)-octadecadienoyl-CoA + 2 Fe(III)-[cytochrome b5] + 2 H2O [RHEA:46064]
  (9Z,12Z,15Z,18Z,21Z)-tetracosapentaenoyl-CoA + 2 Fe(II)-[cytochrome b5] + O2 + 2 H(+) = (6Z,9Z,12Z,15Z,18Z,21Z)-tetracosahexaenoyl-CoA + 2 Fe(III)-[cytochrome b5] + 2 H2O [RHEA:36999]
  (11Z,14Z,17Z)-eicosatrienoyl-CoA + 2 Fe(II)-[cytochrome b5] + O2 + 2 H(+) = (8Z,11Z,14Z,17Z)-eicosatetraenoyl-CoA + 2 Fe(III)-[cytochrome b5] + 2 H2O [RHEA:39571]
  (11Z,14Z)-eicosadienoyl-CoA + 2 Fe(II)-[cytochrome b5] + O2 + 2 H(+) = (8Z,11Z,14Z)-eicosatrienoyl-CoA + 2 Fe(III)-[cytochrome b5] + 2 H2O [RHEA:39567]
Other members. Genes: FADS3 (A0A8B6Y558)
